A KEGG organism pathway
Organism: Pseudomonas asiatica (Prokaryotes > Bacteria > other Gammaproteobacteria > Pseudomonas)
Genes are placed on KEGG's reference pathway by orthology. The organism may not use every step.
Only part of this genome's gene assignments is listed here.

[Reactions]
4-Aminobutanoate <=> Succinate semialdehyde. 4-Aminobutanoate + 2-Oxoglutarate <=> Succinate semialdehyde + L-Glutamate (R01648, EC 2.6.1.19). Catalysed by 5-aminovalerate/4-aminobutyrate aminotransferase: gabT (LG197_06160).
Succinate semialdehyde => Succinate. Succinate semialdehyde + NAD+ + H2O <=> Succinate + NADH + H+ (R00713, EC 1.2.1.16, 1.2.1.24). Catalysed by succinate-semialdehyde dehydrogenase / glutarate-semialdehyde dehydrogenase: gabD (LG197_06155); succinate-semialdehyde dehydrogenase: LG197_19460.
Succinate semialdehyde => Succinate. Succinate semialdehyde + NADP+ + H2O <=> Succinate + NADPH + H+ (R00714, EC 1.2.1.16, 1.2.1.79). Catalysed by succinate-semialdehyde dehydrogenase / glutarate-semialdehyde dehydrogenase: gabD; succinate-semialdehyde dehydrogenase: LG197_19460.
L-Glutamate <=> Ammonia + 2-Oxoglutarate. L-Glutamate + NAD+ + H2O <=> 2-Oxoglutarate + Ammonia + NADH + H+ (R00243, EC 1.4.1.2). Catalysed by glutamate dehydrogenase: LG197_13235.
L-Glutamate <=> Ammonia + 2-Oxoglutarate. L-Glutamate + NADP+ + H2O <=> 2-Oxoglutarate + Ammonia + NADPH + H+ (R00248, EC 1.4.1.13, 1.4.1.4). Catalysed by glutamate dehydrogenase (NADP+): gdhA (LG197_08570); glutamate synthase (NADPH) large chain: gltB (LG197_03085); glutamate synthase (NADPH) small chain: LG197_03080.
L-Glutamine + 2-Oxoglutarate => L-Glutamate. 2 L-Glutamate + NADP+ <=> L-Glutamine + 2-Oxoglutarate + NADPH + H+ (R00114, EC 1.4.1.13). Catalysed by glutamate synthase (NADPH) large chain: gltB; glutamate synthase (NADPH) small chain: LG197_03080.
L-Glutamate => L-Glutamine. ATP + L-Glutamate + Ammonia <=> ADP + Orthophosphate + L-Glutamine (R00253, EC 6.3.1.2). Catalysed by glutamine synthetase: glnA (LG197_02935), LG197_03660, LG197_03670, LG197_04345, LG197_16275, LG197_19475, glnT (LG197_21375), LG197_26305.
L-Glutamine => Ammonia + L-Glutamate. L-Glutamine + H2O <=> L-Glutamate + Ammonia (R00256, EC 3.5.1.38, 6.3.5.5). Catalysed by carbamoyl-phosphate synthase large subunit: carB (LG197_01155); carbamoyl-phosphate synthase small subunit: carA (LG197_01160); glutamin-(asparagin-)ase: LG197_14960.
L-Glutamine => Carbamoyl phosphate. 2 ATP + L-Glutamine + HCO3- + H2O <=> 2 ADP + Orthophosphate + L-Glutamate + Carbamoyl phosphate (R00575, EC 6.3.5.5). Catalysed by carbamoyl-phosphate synthase large subunit: carB; carbamoyl-phosphate synthase small subunit: carA.
2-Oxoglutaramate => 2-Oxoglutarate. 2-Oxoglutaramate + H2O <=> 2-Oxoglutarate + Ammonia (R00269, EC 3.5.1.3). Catalysed by omega-amidase: LG197_09825.
L-Glutamine => D-Glucosamine 6-phosphate. L-Glutamine + D-Fructose 6-phosphate <=> L-Glutamate + D-Glucosamine 6-phosphate (R00768, EC 2.6.1.16). Catalysed by glutamine---fructose-6-phosphate transaminase (isomerizing): glmS (LG197_04840).
L-Glutamine => 5-Phosphoribosylamine. 5-Phosphoribosylamine + Diphosphate + L-Glutamate <=> L-Glutamine + 5-Phospho-alpha-D-ribose 1-diphosphate + H2O (R01072, EC 2.4.2.14). Catalysed by amidophosphoribosyltransferase: purF (LG197_12915).
(S)-1-Pyrroline-5-carboxylate <=> L-Glutamate. (S)-1-Pyrroline-5-carboxylate + NAD+ + 2 H2O <=> L-Glutamate + NADH + H+ (R00707, EC 1.2.1.88). Catalysed by RHH-type transcriptional regulator, proline utilization regulon repressor / proline dehydrogenase / delta 1-pyrroline-5-carboxylate dehydrogenase: putA (LG197_02415).
(S)-1-Pyrroline-5-carboxylate <=> L-Glutamate. (S)-1-Pyrroline-5-carboxylate + NADP+ + 2 H2O <=> L-Glutamate + NADPH + H+ (R00708, EC 1.2.1.88). Catalysed by RHH-type transcriptional regulator, proline utilization regulon repressor / proline dehydrogenase / delta 1-pyrroline-5-carboxylate dehydrogenase: putA.
L-Alanine <=> Pyruvate. L-Alanine + 2-Oxoglutarate <=> Pyruvate + L-Glutamate (R00258, EC 2.6.1.2). Catalysed by alanine-synthesizing transaminase: LG197_12475.
2-Oxosuccinamate => Oxaloacetate. 2-Oxosuccinamate + H2O <=> Oxaloacetate + Ammonia (R00348, EC 3.5.1.3). Catalysed by omega-amidase: LG197_09825.
L-Aspartate => Oxaloacetate. L-Aspartate + H2O + Oxygen <=> Oxaloacetate + Ammonia + Hydrogen peroxide (R00357, EC 1.4.3.16). Catalysed by L-aspartate oxidase: nadB (LG197_28125).
L-Asparagine => L-Aspartate. L-Asparagine + H2O <=> L-Aspartate + Ammonia (R00485, EC 3.5.1.1, 3.5.1.38). Catalysed by L-asparaginase: LG197_07650, LG197_27445; glutamin-(asparagin-)ase: LG197_14960.
L-Aspartate => Fumarate. L-Aspartate <=> Fumarate + Ammonia (R00490, EC 4.3.1.1). Catalysed by aspartate ammonia-lyase: aspA (LG197_04540).
L-Aspartate <=> L-Asparagine. ATP + L-Aspartate + L-Glutamine + H2O <=> AMP + Diphosphate + L-Asparagine + L-Glutamate (R00578, EC 6.3.5.4). Catalysed by asparagine synthase (glutamine-hydrolysing): LG197_11860.
L-Aspartate => N6-(1,2-Dicarboxyethyl)-AMP. GTP + IMP + L-Aspartate <=> GDP + Orthophosphate + N6-(1,2-Dicarboxyethyl)-AMP (R01135, EC 6.3.4.4). Catalysed by adenylosuccinate synthase: LG197_02135.
N6-(1,2-Dicarboxyethyl)-AMP => Fumarate. N6-(1,2-Dicarboxyethyl)-AMP <=> Fumarate + AMP (R01083, EC 4.3.2.2). Catalysed by adenylosuccinate lyase: purB (LG197_23800).
L-Aspartate => N-Carbamoyl-L-aspartate. Carbamoyl phosphate + L-Aspartate <=> Orthophosphate + N-Carbamoyl-L-aspartate (R01397, EC 2.1.3.2). Catalysed by aspartate carbamoyltransferase catalytic subunit: LG197_02685.
L-Aspartate => N-(L-Arginino)succinate. ATP + L-Citrulline + L-Aspartate <=> AMP + Diphosphate + N-(L-Arginino)succinate (R01954, EC 6.3.4.5). Catalysed by argininosuccinate synthase: LG197_27820.
N-(L-Arginino)succinate => Fumarate. N-(L-Arginino)succinate <=> Fumarate + L-Arginine (R01086, EC 4.3.2.1). Catalysed by argininosuccinate lyase: argH (LG197_05955).

The pathway described above: Alanine, aspartate and glutamate metabolism - Pseudomonas asiatica
KEGG pathway pasi00250
Class: Metabolism > Amino acid metabolism
